16S rRNA modification in Thiocapsa bogorovii BBS

Genome GCF_021228795.1 (Gammaproteobacteria); 12 of 16 orthologous groups present.

- RsmA, 16S rRNA A1518 and A1519 N6-dimethyltransferase RsmA/KsgA/DIM1 (COG0030; EC 2.1.1.182): LT988_RS09475 (WP_232409909.1, 264 aa)
  adenosine(1518)/adenosine(1519) in 16S rRNA + 4 S-adenosyl-L-methionine = N(6)-dimethyladenosine(1518)/N(6)-dimethyladenosine(1519) in 16S rRNA + 4 S-adenosyl-L-homocysteine + 4 H(+)
- RsmB, 16S rRNA C967 or C1407 C5-methylase, RsmB/RsmF family (COG0144; EC 2.1.1.176): LT988_RS11395 (WP_232410248.1, 494 aa), LT988_RS19395 (WP_232407154.1, 451 aa)
  cytidine(967) in 16S rRNA + S-adenosyl-L-methionine = 5-methylcytidine(967) in 16S rRNA + S-adenosyl-L-homocysteine + H(+)
- RsmC, 16S rRNA G1207 or 23S rRNA G1835 methylase RsmC/RlmG (COG2813; EC 2.1.1.172;EC 2.1.1.174): LT988_RS11840 (WP_232410334.1, 206 aa)
  guanosine(1207) in 16S rRNA + S-adenosyl-L-methionine = N(2)-methylguanosine(1207) in 16S rRNA + S-adenosyl-L-homocysteine + H(+); guanosine(1835) in 23S rRNA + S-adenosyl-L-methionine = N(2)-methylguanosine(1835) in 23S rRNA + S-adenosyl-L-homocysteine + H(+)
- RsmD, 16S rRNA G966 N2-methylase RsmD (COG0742; EC 2.1.1.171): LT988_RS12315 (WP_232410416.1, 192 aa)
  guanosine(966) in 16S rRNA + S-adenosyl-L-methionine = N(2)-methylguanosine(966) in 16S rRNA + S-adenosyl-L-homocysteine + H(+)
- RsmE, 16S rRNA U1498 N3-methylase RsmE (COG1385; EC 2.1.1.193): LT988_RS10970 (WP_232410167.1, 243 aa)
  uridine(1498) in 16S rRNA + S-adenosyl-L-methionine = N(3)-methyluridine(1498) in 16S rRNA + S-adenosyl-L-homocysteine + H(+)
- RsmG, 16S rRNA G527 N7-methylase RsmG (COG0357; EC 2.1.1.170): LT988_RS12705 (WP_232410484.1, 221 aa)
  guanosine(527) in 16S rRNA + S-adenosyl-L-methionine = N(7)-methylguanosine(527) in 16S rRNA + S-adenosyl-L-homocysteine
- RmsH, 16S rRNA C1402 N4-methylase RsmH (COG0275; EC 2.1.1.199): LT988_RS09285 (WP_232410551.1, 312 aa)
  cytidine(1402) in 16S rRNA + S-adenosyl-L-methionine = N(4)-methylcytidine(1402) in 16S rRNA + S-adenosyl-L-homocysteine + H(+)
- RsmI, 16S rRNA C1402 (ribose-2'-O) methylase RsmI (COG0313; EC 2.1.1.198): LT988_RS09300 (WP_232409879.1, 291 aa)
  cytidine(1402) in 16S rRNA + S-adenosyl-L-methionine = 2'-O-methylcytidine(1402) in 16S rRNA + S-adenosyl-L-homocysteine + H(+)
- RimM, 16S rRNA maturation factor RimM (COG0806): LT988_RS04065 (WP_232408960.1, 169 aa)
- RsuA, 16S rRNA U516 or 23S rRNA U2605 pseudouridylate synthase RsuA (COG1187; EC 5.4.99.19): LT988_RS03770 (WP_232408906.1, 299 aa)
  uridine(516) in 16S rRNA = pseudouridine(516) in 16S rRNA
- YbeY, 16S rRNA maturation RNase YbeY (COG0319): LT988_RS09755 (WP_232409958.1, 175 aa)
- RlmE, 16S rRNA U1369 methylase RlmE/FtsJ (COG0293): LT988_RS17195 (WP_232406755.1, 206 aa)
Not found in this genome: IMP4 (COG2136), Nop10 (COG2260), Tsr3 (COG2042), GAR1 (COG3277)
